One subsystem of EMBL GEMs Marinactinospora thermotolerans DSM 45154, a genome-scale metabolic model of Marinactinospora thermotolerans DSM 45154: 3 reactions and 3 genes.
The model file names no subsystems; reactions are grouped by the subsystem or pathway that their identifiers have in BiGG, VMH, KEGG or MetaCyc, so a group may be only a fragment of its pathway.

- AMP + Inorganic triphosphate ⇌ ADP + Diphosphate in the cytosol. Adenylate kinase (Inorganic triphosphate) (EC 2.7.4.3), encoded by WP_078763276.1.
- ATP + Ammonium + UTP → ADP + CTP + 2 H+ + Phosphate in the cytosol. CTP synthase  NH3 (EC 6.3.4.2), encoded by WP_078759866.1.
- H+ + H2O + 5-Methylcytosine ⇌ Ammonium + Thymine in the cytosol. 5-Methylcytosine aminohydrolase (EC 3.5.4.1), encoded by WP_078761987.1.

Genes: WP_078763276.1, WP_078759866.1, WP_078761987.1

Subsystem: Nucleotide Metabolism